Pathway: Pyrimidine metabolism - Vreelandella piezotolerans
KEGG pathway hpiz00240
Organism: Vreelandella piezotolerans (Prokaryotes > Bacteria > other Gammaproteobacteria > Vreelandella)
Genes are placed on KEGG's reference pathway by orthology. The organism may not use every step.
Class: Metabolism > Nucleotide metabolism

[Pyrimidine degradation, uracil => beta-alanine, thymine => 3-aminoisobutanoate (module M00046, complete in this genome)]
Step 1: Uracil <=> 5,6-Dihydrouracil. 5,6-Dihydrouracil + NAD+ <=> Uracil + NADH + H+ (R00977, EC 1.3.1.1). Catalysed by dihydropyrimidine dehydrogenase (NAD+) subunit PreT: GYM47_15535; dihydropyrimidine dehydrogenase (NAD+) subunit PreA: preA (GYM47_15540).
Step 2: 5,6-Dihydrouracil <=> 3-Ureidopropionate. 5,6-Dihydrouracil + H2O <=> 3-Ureidopropionate (R02269, EC 3.5.2.2). Catalysed by dihydropyrimidinase: hydA (GYM47_15530).
Step 3: 3-Ureidopropionate => beta-Alanine. 3-Ureidopropionate + H2O <=> beta-Alanine + CO2 + Ammonia (R00905, EC 3.5.1.6). Catalysed by beta-ureidopropionase: GYM47_15525; beta-ureidopropionase / N-carbamoyl-L-amino-acid hydrolase: GYM47_15685.
Step 4: New starting compound: Thymine <=> (R)-5,6-Dihydrothymine. (R)-5,6-Dihydrothymine + NAD+ <=> Thymine + NADH + H+ (R11026, EC 1.3.1.1). Catalysed by dihydropyrimidine dehydrogenase (NAD+) subunit PreT: GYM47_15535; dihydropyrimidine dehydrogenase (NAD+) subunit PreA: preA.
Step 5: (R)-5,6-Dihydrothymine <=> (R)-3-Ureidoisobutyrate. (R)-5,6-Dihydrothymine + H2O <=> (R)-3-Ureidoisobutyrate (R03055, EC 3.5.2.2). Catalysed by dihydropyrimidinase: hydA.
Step 6: (R)-3-Ureidoisobutyrate => (R)-3-Amino-2-methylpropanoate. (R)-3-Ureidoisobutyrate + H2O <=> (R)-3-Amino-2-methylpropanoate + CO2 + Ammonia (R04666, EC 3.5.1.6). Catalysed by beta-ureidopropionase: GYM47_15525; beta-ureidopropionase / N-carbamoyl-L-amino-acid hydrolase: GYM47_15685.

[Pyrimidine deoxyribonucleotide biosynthesis, UDP => dTTP (module M00938, complete in this genome)]
Step 1: UDP => dUDP. dUDP + Thioredoxin disulfide + H2O <=> Thioredoxin + UDP (R02018, EC 1.17.4.1). Catalysed by ribonucleoside-diphosphate reductase alpha chain: GYM47_00690, nrdE (GYM47_10285); ribonucleoside-diphosphate reductase beta chain: nrdF (GYM47_10280).
Step 2: dUDP <=> dUTP. ATP + dUDP <=> ADP + dUTP (R02331, EC 2.7.4.6). Catalysed by nucleoside-diphosphate kinase: ndk (GYM47_03200).
Step 3: dUTP => dUMP. dUTP + H2O <=> dUMP + Diphosphate (R02100, EC 3.6.1.23). Catalysed by dUTP diphosphatase: dut (GYM47_02590).
Step 4: dUMP => dTMP. dUMP + 5,10-Methylenetetrahydrofolate <=> Dihydrofolate + dTMP (R02101, EC 2.1.1.45). Catalysed by thymidylate synthase: GYM47_11520.
Step 5: dTMP => dTDP. ATP + dTMP <=> ADP + dTDP (R02094, EC 2.7.4.9). Catalysed by dTMP kinase: GYM47_10360.
Step 6: dTDP <=> dTTP. ATP + dTDP <=> ADP + dTTP (R02093, EC 2.7.4.6). Catalysed by nucleoside-diphosphate kinase: ndk.

[Pyrimidine ribonucleotide biosynthesis, UMP => UDP/UTP,CDP/CTP (module M00052, complete in this genome)]
Step 1: UMP <=> UDP. ATP + UMP <=> ADP + UDP (R00158, EC 2.7.4.22). Catalysed by uridylate kinase: pyrH (GYM47_02690).
Step 2: UDP <=> UTP. ATP + UDP <=> ADP + UTP (R00156, EC 2.7.4.6). Catalysed by nucleoside-diphosphate kinase: ndk.
Step 3: UTP => CTP. ATP + UTP + Ammonia <=> ADP + Orthophosphate + CTP (R00571, EC 6.3.4.2). Catalysed by CTP synthase: GYM47_03625. Alternatively: ATP + UTP + L-Glutamine + H2O <=> ADP + Orthophosphate + CTP + L-Glutamate (R00573, EC 6.3.4.2). Catalysed by CTP synthase: GYM47_03625.
Step 4: CTP <=> CDP. ATP + CDP <=> ADP + CTP (R00570, EC 2.7.4.6). Catalysed by nucleoside-diphosphate kinase: ndk.

[Deoxyribonucleotide biosynthesis, ADP/GDP/CDP/UDP => dATP/dGTP/dCTP/dUTP (module M00053, complete in this genome)]
Step 1: ADP => dADP. dADP + Thioredoxin disulfide + H2O <=> Thioredoxin + ADP (R02017, EC 1.17.4.1). Catalysed by ribonucleoside-diphosphate reductase alpha chain: GYM47_00690, nrdE; ribonucleoside-diphosphate reductase beta chain: nrdF.
Step 2: dADP => dATP. ATP + dADP <=> ADP + dATP (R01137, EC 2.7.4.6). Catalysed by nucleoside-diphosphate kinase: ndk.
Step 3: New starting compound: GDP => dGDP. dGDP + Thioredoxin disulfide + H2O <=> GDP + Thioredoxin (R02019, EC 1.17.4.1). Catalysed by ribonucleoside-diphosphate reductase alpha chain: GYM47_00690, nrdE; ribonucleoside-diphosphate reductase beta chain: nrdF.
Step 4: dGDP => dGTP. ATP + dGDP <=> ADP + dGTP (R01857, EC 2.7.4.6). Catalysed by nucleoside-diphosphate kinase: ndk.
Step 5: New starting compound: CDP => dCDP. dCDP + Thioredoxin disulfide + H2O <=> Thioredoxin + CDP (R02024, EC 1.17.4.1). Catalysed by ribonucleoside-diphosphate reductase alpha chain: GYM47_00690, nrdE; ribonucleoside-diphosphate reductase beta chain: nrdF.
Step 6: dCDP <=> dCTP. ATP + dCDP <=> ADP + dCTP (R02326, EC 2.7.4.6). Catalysed by nucleoside-diphosphate kinase: ndk.
Step 7: New starting compound: UDP => dUDP. Reaction R02018 (GYM47_00690, nrdE, nrdF), as in step 1 of module M00938.
Step 8: dUDP <=> dUTP. Reaction R02331 (ndk), as in step 2 of module M00938.

[De novo pyrimidine biosynthesis, glutamine (+ PRPP) => UMP (module M00051, partly present)]
Step 1: L-Glutamine => Carbamoyl phosphate. 2 ATP + L-Glutamine + HCO3- + H2O <=> 2 ADP + Orthophosphate + L-Glutamate + Carbamoyl phosphate (R00575, EC 6.3.5.5). Catalysed by carbamoyl-phosphate synthase large subunit: carB (GYM47_01700); carbamoyl-phosphate synthase small subunit: carA (GYM47_01695).
Step 2: Carbamoyl phosphate => N-Carbamoyl-L-aspartate. Carbamoyl phosphate + L-Aspartate <=> Orthophosphate + N-Carbamoyl-L-aspartate (R01397, EC 2.1.3.2). Catalysed by aspartate carbamoyltransferase catalytic subunit: pyrB (GYM47_00225).
Step 3: N-Carbamoyl-L-aspartate <=> (S)-Dihydroorotate. (S)-Dihydroorotate + H2O <=> N-Carbamoyl-L-aspartate (R01993, EC 3.5.2.3). Catalysed by dihydroorotase: pyrC (GYM47_08930).
Step 4: (S)-Dihydroorotate <=> Orotate. (S)-Dihydroorotate + Quinone <=> Orotate + Hydroquinone (R01868, EC 1.3.5.2). Catalysed by dihydroorotate dehydrogenase: GYM47_05385.
Step 5: Orotate + 5-Phospho-alpha-D-ribose 1-diphosphate <=> Orotidine 5'-phosphate. Orotidine 5'-phosphate + Diphosphate <=> Orotate + 5-Phospho-alpha-D-ribose 1-diphosphate (R01870, EC 2.4.2.10). Catalysed by orotate phosphoribosyltransferase: pyrE (GYM47_17920).
Step 6: Orotidine 5'-phosphate => UMP. Orotidine 5'-phosphate <=> UMP + CO2 (R00965, EC 4.1.1.23). Catalysed by orotidine-5'-phosphate decarboxylase: pyrF (GYM47_06210).

[Further reactions]
* Uracil => UMP. UMP + Diphosphate <=> Uracil + 5-Phospho-alpha-D-ribose 1-diphosphate (R00966, EC 2.4.2.9). Catalysed by uracil phosphoribosyltransferase: upp (GYM47_07800).
* UMP => Uridine. UMP + H2O <=> Uridine + Orthophosphate (R00963, EC 3.1.3.5). Catalysed by 5'/3'-nucleotidase: surE (GYM47_13380).
* UMP => Uracil. UMP + H2O <=> Uracil + D-Ribose 5-phosphate (R12955, EC 3.2.2.10). Catalysed by pyrimidine/purine-5'-nucleotide nucleosidase: GYM47_09020.
* dUMP => dUDP. ATP + dUMP <=> ADP + dUDP (R02098, EC 2.7.4.9). Catalysed by dTMP kinase: GYM47_10360.
* dUMP => Deoxyuridine. dUMP + H2O <=> Deoxyuridine + Orthophosphate (R02102, EC 3.1.3.5). Catalysed by 5'/3'-nucleotidase: surE.
* Deoxyuridine <=> Uracil. Deoxyuridine + Orthophosphate <=> Uracil + 2-Deoxy-D-ribose 1-phosphate (R02484, EC 2.4.2.4). Catalysed by thymidine phosphorylase: deoA (GYM47_04465).
* dTMP => Thymidine. dTMP + H2O <=> Thymidine + Orthophosphate (R01569, EC 3.1.3.5). Catalysed by 5'/3'-nucleotidase: surE.
* dTMP => Thymine. dTMP + H2O <=> Thymine + 2-Deoxy-D-ribose 1-phosphate (R12956, EC 3.2.2.10). Catalysed by pyrimidine/purine-5'-nucleotide nucleosidase: GYM47_09020.
* Thymidine <=> Thymine + 2-Deoxy-D-ribose 1-phosphate. Thymidine + Orthophosphate <=> Thymine + 2-Deoxy-D-ribose 1-phosphate (R01570, EC 2.4.2.4). Catalysed by thymidine phosphorylase: deoA.
* dTTP => dTMP. dTTP + H2O <=> dTMP + Diphosphate (R11323, EC 3.6.1.9, 3.6.1.-). Catalysed by nucleoside triphosphate diphosphatase: mazG (GYM47_10130); nucleoside triphosphate pyrophosphatase: GYM47_10795.
* UTP => UMP. UTP + H2O <=> UMP + Diphosphate (R00662, EC 3.6.1.9, 3.6.1.-). Catalysed by nucleoside triphosphate diphosphatase: mazG; nucleoside triphosphate pyrophosphatase: GYM47_10795.
* CTP => CMP. CTP + H2O <=> CMP + Diphosphate (R00515, EC 3.6.1.9, 3.6.1.-). Catalysed by nucleoside triphosphate diphosphatase: mazG; nucleoside triphosphate pyrophosphatase: GYM47_10795.
* CMP => Cytosine. CMP + H2O <=> Cytosine + D-Ribose 5-phosphate (R00510, EC 3.2.2.10). Catalysed by pyrimidine/purine-5'-nucleotide nucleosidase: GYM47_09020.
* CMP => Cytidine. CMP + H2O <=> Cytidine + Orthophosphate (R00511, EC 3.1.3.5). Catalysed by 5'/3'-nucleotidase: surE.
* CMP <=> CDP. ATP + CMP <=> ADP + CDP (R00512, EC 2.7.4.25). Catalysed by CMP/dCMP kinase: cmk (GYM47_09105).
* dCMP => Deoxycytidine. dCMP + H2O <=> Deoxycytidine + Orthophosphate (R01664, EC 3.1.3.5). Catalysed by 5'/3'-nucleotidase: surE.
* dCMP <=> dCDP. ATP + dCMP <=> ADP + dCDP (R01665, EC 2.7.4.25). Catalysed by CMP/dCMP kinase: cmk.
* 2'-Deoxy-5-hydroxymethylcytidine-5'-diphosphate => 2'-Deoxy-5-hydroxymethylcytidine-5'-triphosphate. 2'-Deoxy-5-hydroxymethylcytidine-5'-diphosphate + ATP <=> 2'-Deoxy-5-hydroxymethylcytidine-5'-triphosphate + ADP (R00139, EC 2.7.4.6). Catalysed by nucleoside-diphosphate kinase: ndk.
* Deoxycytidine => Deoxyuridine. Deoxycytidine + H2O <=> Deoxyuridine + Ammonia (R02485, EC 3.5.4.5). Catalysed by cytidine deaminase: cdd (GYM47_04450).
* dCTP => dUTP. dCTP + H2O <=> dUTP + Ammonia (R02325, EC 3.5.4.13). Catalysed by dCTP deaminase: GYM47_07705.
* Cytidine => Uridine. Cytidine + H2O <=> Uridine + Ammonia (R01878, EC 3.5.4.5). Catalysed by cytidine deaminase: cdd.
* 3'-UMP => Uridine. 3'-UMP + H2O <=> Uridine + Orthophosphate (R01877, EC 3.1.3.6). Catalysed by 5'/3'-nucleotidase: surE.
* 3'-CMP => Cytidine. 3'-CMP + H2O <=> Cytidine + Orthophosphate (R02370, EC 3.1.3.6). Catalysed by 5'/3'-nucleotidase: surE.

[Modules complete in this genome]
* Pyrimidine degradation, uracil => beta-alanine, thymine => 3-aminoisobutanoate (M00046)
* Pyrimidine ribonucleotide biosynthesis, UMP => UDP/UTP,CDP/CTP (M00052)
* Deoxyribonucleotide biosynthesis, ADP/GDP/CDP/UDP => dATP/dGTP/dCTP/dUTP (M00053)
* Pyrimidine deoxyribonucleotide biosynthesis, UDP => dTTP (M00938)
